DNA replication in Corynebacterium diphtheriae NCTC 13129

Class: Genetic information processing. Proteins placed by automatic annotation (unreviewed entries).

Member: ribonucleoside-diphosphate reductase (EC 1.17.4.1). Genes: nrdF2 (DIP1924, Q6NFG7), nrdE (DIP1867, Q6NFM0), nrdF1 (DIP1865, Q6NFM2)
  a 2'-deoxyribonucleoside 5'-diphosphate + [thioredoxin]-disulfide + H2O = a ribonucleoside 5'-diphosphate + [thioredoxin]-dithiol [RHEA:23252]
